Momilactone biosynthesis

Organism: Picea abies
Source: Plant Reactome R-PAB-1119308; GO: diterpene phytoalexin biosynthetic process (GO:0051502)

Inferred computationally, by protein orthology, from the curated rice pathway; names of forms and residue numbers follow that pathway's proteins.

Part of: Secondary metabolism

Steps in order:

Reaction 1: geranylgeranyl diphosphate->syn-copalyl diphosphate
Inputs: geranylgeranyl diphosphate
Outputs: syn-copalyl diphosphate
Compartment: plastid stroma
Enzyme or catalyst: Homologues of ent-kaurene synthase (LOC_OS04G09900.1)
Where:
  geranylgeranyl diphosphate = 2-trans,6-trans,10-trans-geranylgeranyl diphosphate
  syn-copalyl diphosphate = 5alpha,9beta,10alpha-labda-8(20),13-dien-15-yl diphosphate
  Homologues of ent-kaurene synthase (LOC_OS04G09900.1) = any of MA_152325g0010, MA_9449275g0010, MA_10434457g0010, MA_129574g0010, MA_9037077g0010, MA_10435309g0010, MA_34273g0020, MA_7757447g0010, MA_176370g0020, MA_10431370g0010
Leads to: step 2

Reaction 2: syn-copalyl diphosphate->9beta-pimara-7,15-diene
Inputs: syn-copalyl diphosphate
Outputs: 9beta-pimara-7,15-diene
Compartment: plastid stroma
Enzyme or catalyst: MA_57103g0010
Leads to: step 3

Reaction 3: 9beta-pimara-7,15-diene->3beta-Hydroxy-9beta-pimara-7,15-diene-19,6beta-olide
Inputs: 9beta-pimara-7,15-diene
Outputs: 3beta-Hydroxy-9beta-pimara-7,15-diene-19,6beta-olide
Compartment: plastid stroma
Enzyme or catalyst: Homologues of cytochrome P450 (LOC_OS04G10160.1), aromatase activity (EC 1.14.14.14)
Where:
  Homologues of cytochrome P450 (LOC_OS04G10160.1) = any of MA_9169998g0010, MA_126854g0010, MA_134595g0010, MA_59840g0010, MA_181562g0010, MA_83753g0010, MA_166142g0010, MA_353950g0010, MA_10433066g0010, MA_95625g0010, MA_10432870g0020, MA_10428374g0010

Genes (23): MA_10428374g0010, MA_10431370g0010, MA_10432870g0020, MA_10433066g0010, MA_10434457g0010, MA_10435309g0010, MA_126854g0010, MA_129574g0010, MA_134595g0010, MA_152325g0010, MA_166142g0010, MA_176370g0020, MA_181562g0010, MA_34273g0020, MA_353950g0010, MA_57103g0010, MA_59840g0010, MA_7757447g0010, MA_83753g0010, MA_9037077g0010, MA_9169998g0010, MA_9449275g0010, MA_95625g0010